One subsystem of Path2Models BMID000000141450, a genome-scale metabolic model of Alteromonas sp. (strain SN2): 1 reaction and 1 gene.
The model assigns no subsystems; reactions are grouped by the KEGG pathway of their KEGG reaction, so a group may be only a fragment of its pathway. Arrows are two-way because the pipeline did not curate directions.

1. sedoheptulose-7-phosphate:D-glyceraldehyde-3-phosphate glycolaldehydetransferase, EC 2.2.1.-, 2.2.1.1
   sedoheptulose 7-phosphate(2-) + 1-deoxy-1-imino-D-erythrose 4-phosphate <=> 3-amino-3-deoxy-D-fructose 6-phosphate + D-ribose 5-phosphate  (intracellular)
   Genes: tkt [ambt_14400]

Subsystem: Biosynthesis of ansamycins